Pathway: Biosynthesis of various other secondary metabolites - Streptomyces anulatus
KEGG pathway sanl00997
Organism: Streptomyces anulatus (Prokaryotes > Bacteria > Actinomycetota > Streptomyces)
The steps and any description are KEGG's general ones. This genome's genes are matched to them by orthology.
Only part of this genome's gene assignments is listed here.
Class: Metabolism > Biosynthesis of other secondary metabolites

Grixazone biosynthesis, aspartate 4-semialdehyde => grixazone B (module M00905, complete in this genome):
1) L-Aspartate 4-semialdehyde => 2-Amino-4,5-dihydroxy-6-oxo-7-(phosphooxy)heptanoate. 2-Amino-4,5-dihydroxy-6-oxo-7-(phosphooxy)heptanoate <=> Glycerone phosphate + L-Aspartate 4-semialdehyde (R10673, EC 4.1.2.56). Catalysed by 2-amino-4,5-dihydroxy-6-oxo-7-(phosphooxy)heptanoate synthase: KZO11_09795, griI (KZO11_14630), KZO11_24545.
2) 2-Amino-4,5-dihydroxy-6-oxo-7-(phosphooxy)heptanoate => 3-Amino-4-hydroxybenzoate. 2-Amino-4,5-dihydroxy-6-oxo-7-(phosphooxy)heptanoate <=> 3-Amino-4-hydroxybenzoate + Orthophosphate + 2 H2O (R10469, EC 4.1.99.20). Catalysed by 3-amino-4-hydroxybenzoic acid synthase: KZO11_09790, griH (KZO11_14635), KZO11_24550.
3) 3-Amino-4-hydroxybenzoate => Grixazone B. 2 3-Amino-4-hydroxybenzoate + Acetylcysteine + 2 Oxygen <=> Grixazone B + 4 H2O + CO2 (R10720, EC 1.10.3.15). Catalysed by grixazone synthase / o-aminophenol oxidase: KZO11_14645.

Further reactions:
* Dimethylallyl diphosphate + Isopentenyl diphosphate <=> Diphosphate + Geranyl diphosphate (R01658, EC 2.5.1.1). Catalysed by geranylgeranyl diphosphate synthase, type I: KZO11_00110, KZO11_25640, KZO11_32865, KZO11_36130.
* Geranyl diphosphate + Isopentenyl diphosphate <=> Diphosphate + trans,trans-Farnesyl diphosphate (R02003, EC 2.5.1.10). Catalysed by geranylgeranyl diphosphate synthase, type I: KZO11_00110, KZO11_25640, KZO11_32865, KZO11_36130.
* trans,trans-Farnesyl diphosphate + Isopentenyl diphosphate <=> Diphosphate + Geranylgeranyl diphosphate (R02061, EC 2.5.1.29). Catalysed by geranylgeranyl diphosphate synthase, type I: KZO11_00110, KZO11_25640, KZO11_32865, KZO11_36130.

Other genes on the map:
* KZO11_33155: enduracididine beta-hydroxylase [K20157; EC 1.14.11.40]

Modules complete in this genome:
* Grixazone biosynthesis, aspartate 4-semialdehyde => grixazone B (M00905)
